Organism: Galdieria sulphuraria
Source: MapMan bin assignment (Mercator4 X4, Ensembl Plants 39)

Genes assigned to this bin (1):
- Gasu_14780 (bifunctional diaminohydroxyphosphoribosylaminopyrimidine deaminase /5-amino-6-(5-phosphoribosylamino)uracil reductase)

MapMan bin: Coenzyme metabolism > FMN/FAD biosynthesis > pyrimidine reductase
Identifier: 7.10.4
Parent bin: Coenzyme metabolism > FMN/FAD biosynthesis
